Arginine and proline metabolism in unclassified Erysipelotrichaceae (metagenomic species pangenome msp_0231)
Subsystem of Gut microbiome atlas model msp_0231, a genome-scale metabolic model of unclassified Erysipelotrichaceae (metagenomic species pangenome msp_0231). It holds 17 reactions.
The model file names no subsystems; reactions are grouped by the subsystem or pathway that their identifiers have in BiGG, VMH, KEGG or MetaCyc, so a group may be only a fragment of its pathway.

1. L-Proline:NAD+ 5-oxidoreductase, EC 1.5.1.2
   NAD + L-Proline <=> NADH + H+ + 1-Pyrroline-5-carboxylate  (cytosol)

2. L-Proline:NADP+ 5-oxidoreductase, EC 1.5.1.2
   NADP + L-Proline <=> NADPH + H+ + 1-Pyrroline-5-carboxylate  (cytosol)

3. N2-Acetyl-L-ornithine:2-oxoglutarate aminotransferase, EC 2.6.1.11
   2-Oxoglutarate + N-Acetylornithine <=> L-Glutamate + 2-Acetamido-5-oxopentanoate  (cytosol)

4. ATP:L-glutamate 5-phosphotransferase, EC 2.7.2.11
   ATP + L-Glutamate + H+ <=> ADP + L-Glutamyl 5-phosphate  (cytosol)

5. L-Glutamate-5-semialdehyde:NADP+ 5-oxidoreductase (phosphorylationg), EC 1.2.1.41
   NADP + Phosphate + L-Glutamate5-semialdehyde <=> NADPH + L-Glutamyl 5-phosphate  (cytosol)

6. Acetyl-CoA:L-glutamate N-acetyltransferase, EC 2.3.1.1
   Acetyl-CoA + L-Glutamate => CoA + H+ + N-Acetyl-L-glutamate  (cytosol)

7. N2-Acetyl-L-ornithine:L-glutamate N-acetyltransferase, EC 2.3.1.35
   L-Glutamate + N-Acetylornithine <=> Ornithine + N-Acetyl-L-glutamate  (cytosol)

8. L-Ornithine carboxy-lyase, EC 4.1.1.17
   Ornithine + H+ => CO2 + Putrescine  (cytosol)

9. putrescine:2-oxoglutarate aminotransferase, EC 2.6.1.29, 2.6.1.82
   2-Oxoglutarate + Putrescine <=> L-Glutamate + 4-Aminobutanal  (cytosol)

10. 4-Aminobutyraldehyde:NAD+ oxidoreductase, EC 1.2.1.3
   H2O + NADP + 4-Aminobutanal => NADPH + 2 H+ + GABA  (cytosol)

11. 4-aminobutanal:NAD+ 1-oxidoreductase, EC 1.2.1.19, 1.2.1.3
   H2O + NAD + 4-Aminobutanal => NADH + 2 H+ + GABA  (cytosol)

12. ATP:N-acetyl-L-glutamate 5-phosphotransferase, EC 2.7.2.8
   ATP + H+ + N-Acetyl-L-glutamate <=> ADP + n-acetylglutamyl-phosphate  (cytosol)

13. N-Acetyl-L-glutamate-5-semialdehyde:NADP+ 5-oxidoreductase, EC 1.2.1.38
   NADP + Phosphate + 2-Acetamido-5-oxopentanoate <=> NADPH + n-acetylglutamyl-phosphate  (cytosol)

14. trans-4-Hydroxy-L-proline:NAD+ 5-oxidoreductase, EC 1.5.1.2, 1.5.1.12
   NAD + trans-4-Hydroxy-L-proline <=> NADH + H+ + 3-Hydroxy-L-1-pyrroline-5-carboxylate  (cytosol)

15. trans-4-Hydroxy-L-proline:NADP+ 5-oxidoreductase, EC 1.5.1.2, 1.5.1.12
   NADP + trans-4-Hydroxy-L-proline <=> NADPH + H+ + 3-Hydroxy-L-1-pyrroline-5-carboxylate  (cytosol)

16. N4-Acetylaminobutanal:NAD+ oxidoreductase, EC 1.2.1.3
   H2O + NAD + N4-Acetylaminobutanal => NADH + 2 H+ + 4-Acetamidobutanoate  (cytosol)

17. rxn05124, EC 1.4.3.-
   H2O + O2 + gamma-L-Glutamylputrescine => NH3 + H2O2 + gamma-glutamyl-gamma-butyraldehyde  (cytosol)